Glycine biosynthesis in Solilutibacter silvestris

Class: Amino-acid biosynthesis. Proteins placed by automatic annotation (unreviewed entries).

Sub-pathway: glycine from L-serine
Step 1 of 1: glycine hydroxymethyltransferase (EC 2.1.2.1). Genes: glyA (Lysil_0890, A0A2K1Q2Q9)
  (6R)-5,10-methylene-5,6,7,8-tetrahydrofolate + glycine + H2O = (6S)-5,6,7,8-tetrahydrofolate + L-serine [RHEA:15481]
